Protein sumoylation in Didymodactylos carnosus

Class: Protein modification. Proteins placed by automatic annotation (unreviewed entries).

Other members. Genes: GPM918_LOCUS2320 (A0A813R543), GPM918_LOCUS5718 (A0A813VYY8), GPM918_LOCUS10384 (A0A814BUH7), GPM918_LOCUS13588 (A0A814GKH7), GPM918_LOCUS13587 (A0A814GL21), GPM918_LOCUS14184 (A0A814HDL5), GPM918_LOCUS16055 (A0A814K4Q8), GPM918_LOCUS27560 (A0A815C1S3)
